Cobalamin (Cbl, vitamin B12) transport and metabolism

Organism: Dictyostelium discoideum
Source: Reactome R-DDI-196741

Inferred computationally, by protein orthology, from the curated human pathway; names of forms and residue numbers follow that pathway's proteins.

Part of: Metabolism of water-soluble vitamins and cofactors
Contains the pathways:
- Uptake of dietary cobalamins into enterocytes
- Transport of RCbl within the body
- Cobalamin (Cbl) metabolism

References, PMID: 19832808, 21114891, 20185591, 22547309, 10448521, 33797888

Genes (sub-pathways included) (8): DDB_G0274205, DDB_G0279905, DDB_G0283849, DDB_G0286763, abcC8, abcD3, lmbrd1, mtr